phospholipid desaturation in Pleurocladia lacustris
Subsystem of phaeogem Pleurocladia lacustris, a genome-scale metabolic model of Pleurocladia lacustris. It holds 3 reactions and 2 genes.

- 1-oleoyl-2-palmitoyl-phosphatidylglycerol + dioxygen + 2 a reduced ferredoxin [iron-sulfur] cluster + 2 H+ => 1-oleoyl-2-(3E)-hexadecenoyl-phosphatidylglycerol + 2 H2O + 2 an oxidized ferredoxin [iron-sulfur] cluster in the cytosol. RXN-1725, encoded by (P_lacustris_contig338_9105_1) or (P_lacustris_contig1254_1841_1).
- 1-linoleoyl-2-palmitoyl-phosphatidylglycerol + dioxygen + 2 a reduced ferredoxin [iron-sulfur] cluster + 2 H+ => 1-linoleoyl-2-(3E)-hexadecenoyl-phosphatidylglycerol + 2 H2O + 2 an oxidized ferredoxin [iron-sulfur] cluster in the cytosol. RXN-8318, encoded by (P_lacustris_contig338_9105_1) or (P_lacustris_contig1254_1841_1).
- 1-α-linolenoyl-2-palmitoyl-phosphatidylglycerol + dioxygen + 2 a reduced ferredoxin [iron-sulfur] cluster + 2 H+ => 1-α-linolenoyl-2-(3E)-hexadecenoyl-phosphatidylglycerol + 2 H2O + 2 an oxidized ferredoxin [iron-sulfur] cluster in the cytosol. RXN-8319, encoded by (P_lacustris_contig338_9105_1) or (P_lacustris_contig1254_1841_1).